Histidine metabolism in Pelotomaculum thermopropionicum (strain DSM 13744 / JCM 10971 / SI)
Subsystem of Path2Models BMID000000141102, a genome-scale metabolic model of Pelotomaculum thermopropionicum (strain DSM 13744 / JCM 10971 / SI). It holds 10 reactions and 11 genes.
The model assigns no subsystems; reactions are grouped by the KEGG pathway of their KEGG reaction, so a group may be only a fragment of its pathway. Arrows are two-way because the pipeline did not curate directions.

- ATP + 5-phosphoribosyl diphosphate <-> diphosphate(3-) + 1-(5-phospho-D-ribosyl)-ATP in the intracellular. 1-(5-phospho-D-ribosyl)-ATP:diphosphate phospho-alpha-D-ribosyl-transferase (EC 2.4.2.17), encoded by PTH_0960.
- H(+) + diphosphate(3-) + 1-(5-phosphoribosyl)-5'-AMP <-> 1-(5-phospho-D-ribosyl)-ATP + H2O in the intracellular. Phosphoribosyl-ATP pyrophosphohydrolase (EC 3.6.1.31), encoded by PTH_2530.
- 3-(imidazol-4-yl)-2-oxopropyl phosphate(2-) + L-glutamate <-> L-histidinol phosphate(1-) + 2-oxoglutarate in the intracellular. 5-Amino-2-oxopentanoate:2-oxoglutarate aminotransferase (EC 2.6.1.9), encoded by PTH_2537.
- L-histidinol(1+) + phosphate <-> L-histidinol phosphate(1-) + H2O in the intracellular. L-Histidinol-phosphate phosphohydrolase (EC 3.1.3.15), encoded by PTH_1872.
- 3-(imidazol-4-yl)-2-oxopropyl phosphate(2-) + H2O <-> D-erythro-1-(imidazol-4-yl)glycerol 3-phosphate(2-) in the intracellular. D-erythro-1-(Imidazol-4-yl)glycerol 3-phosphate hydro-lyase (EC 4.2.1.19), encoded by PTH_2536.
- H(+) + D-erythro-1-(imidazol-4-yl)glycerol 3-phosphate(2-) + 5-amino-1-(5-phospho-D-ribosyl)imidazole-4-carboxamide(2-) + L-glutamate <-> 5-[(5-phospho-1-deoxy-D-ribulos-1-ylimino)methylamino]-1-(5-phospho-D-ribosyl)imidazole-4-carboxamide + L-glutamine zwitterion in the intracellular. R04558 (EC 2.4.2.-, 4.1.3.-), encoded by PTH_2532 or PTH_2535.
- 1-(5-phospho-D-ribosyl)-5-[(5-phospho-D-ribosylamino)methylideneamino]imidazole-4-carboxamide(4-) <-> 5-[(5-phospho-1-deoxy-D-ribulos-1-ylimino)methylamino]-1-(5-phospho-D-ribosyl)imidazole-4-carboxamide in the intracellular. N-(5'-Phospho-D-ribosylformimino)-5-amino-1- (5''-phospho-D-ribosyl)-4-imidazolecarboxamide ketol-isomerase (EC 5.3.1.16), encoded by PTH_2533.
- 1-(5-phospho-D-ribosyl)-5-[(5-phospho-D-ribosylamino)methylideneamino]imidazole-4-carboxamide(4-) <-> 1-(5-phosphoribosyl)-5'-AMP + H2O in the intracellular. 1-(5-phospho-D-ribosyl)-AMP 1,6-hydrolase (EC 3.5.4.19), encoded by PTH_2531.
- H2O + L-histidinal + NAD(+) <-> 2 H(+) + NADH(2-) + L-histidine zwitterion in the intracellular. L-histidinal:NAD+ oxidoreductase (EC 1.1.1.23), encoded by PTH_1680 or PTH_2538.
- H(+) + NADH(2-) + L-histidinal <-> L-histidinol(1+) + NAD(+) in the intracellular. L-Histidinol:NAD+ oxidoreductase (EC 1.1.1.23), encoded by PTH_1680 or PTH_2538.

Genes: PTH_0960, PTH_1680, PTH_2538, PTH_1872, PTH_2537, PTH_2536, PTH_2533, PTH_2531, PTH_2530, PTH_2532, PTH_2535